Pathway: Novobiocin biosynthesis - Anatilimnocola aggregata
KEGG pathway aagg00401
Organism: Anatilimnocola aggregata (Prokaryotes > Bacteria > Planctomycetota > Anatilimnocola)
The steps and any description are KEGG's general ones. This genome's genes are matched to them by orthology.
Class: Metabolism > Biosynthesis of other secondary metabolites

[Reactions]
* L-Tyrosine <=> 3-(4-Hydroxyphenyl)pyruvate. L-Tyrosine + 2-Oxoglutarate <=> 3-(4-Hydroxyphenyl)pyruvate + L-Glutamate (R00734, EC 2.6.1.1, 2.6.1.9). Catalysed by aspartate aminotransferase: ETAA8_25380; aspartate aminotransferase: aspC (ETAA8_10440); histidinol-phosphate aminotransferase: hisC (ETAA8_54720).
